# Cell cycle organisation > cytokinesis > endoplasmic reticulum (ER) reorganisation

Organism: Vanilla planifolia
Source: MapMan bin assignment (PLAZA 5.0)

Cell cycle organisation > cytokinesis > endoplasmic reticulum (ER) reorganisation > ER-associated protein (Reticulon) (11):
- HPP92_015685
- HPP92_002883
- HPP92_015438
- HPP92_003919
- HPP92_002825
- HPP92_012567
- HPP92_018185
- HPP92_004771
- HPP92_011976
- HPP92_023964
- HPP92_002894

Cell cycle organisation > cytokinesis > endoplasmic reticulum (ER) reorganisation > ER tubulae formation factor (RHD3/RL) (7):
- HPP92_000973
- HPP92_001007
- HPP92_006468
- HPP92_006469
- HPP92_007256
- HPP92_007260
- HPP92_007261

Cell cycle organisation > cytokinesis > endoplasmic reticulum (ER) reorganisation > regulatory E3 ubiquitin protein ligase (LUNAPARK) (4):
HPP92_002548, HPP92_002564, HPP92_008558, HPP92_012838

Cell cycle organisation > cytokinesis > endoplasmic reticulum (ER) reorganisation > ER body formation factor (NAIP) (1):
- HPP92_000948

Identifier: 13.4.5
Parent bin: Cell cycle organisation > cytokinesis
Child terms with annotated genes: Cell cycle organisation > cytokinesis > endoplasmic reticulum (ER) reorganisation > ER-associated protein (Reticulon) (11); Cell cycle organisation > cytokinesis > endoplasmic reticulum (ER) reorganisation > ER tubulae formation factor (RHD3/RL) (7); Cell cycle organisation > cytokinesis > endoplasmic reticulum (ER) reorganisation > regulatory E3 ubiquitin protein ligase (LUNAPARK) (4); Cell cycle organisation > cytokinesis > endoplasmic reticulum (ER) reorganisation > ER body formation factor (NAIP) (1)
